Organism: Phyllobacterium brassicacearum. Proteins placed by automatic annotation (unreviewed entries).

Member: L-erythrulose-1-phosphate isomerase (EC 5.3.1.33). Genes: tpiA (CU102_08145, A0A2P7BSC4)
  L-erythrulose 1-phosphate = D-erythrulose 4-phosphate [RHEA:49588]

Pathway: erythritol degradation (carbohydrate metabolism) in Phyllobacterium brassicacearum.
